Organism: Asanoa ferruginea. Proteins placed by automatic annotation (unreviewed entries).

Sub-pathway: L-kynurenine from L-tryptophan
Step 1 of 2: tryptophan 2,3-dioxygenase (EC 1.13.11.11). Genes: kynA (DFJ67_0974, A0A3D9ZC91)
  L-tryptophan + O2 = N-formyl-L-kynurenine [RHEA:24536]

Pathway: L-tryptophan degradation via kynurenine pathway (amino-acid degradation) in Asanoa ferruginea.
